Sphingolipid metabolism in Onychorhynchus coronatus

Class: Lipid metabolism. Proteins placed by automatic annotation (unreviewed entries).

Member: sphingomyelin phosphodiesterase (EC 3.1.4.12). Genes: Smpd3 (ONYCOR_R11386, A0A7K6A255)
  a sphingomyelin + H2O = phosphocholine + an N-acylsphing-4-enine + H(+) [RHEA:19253]
  an N-(acyl)-sphingosylphosphocholine + H2O = an N-acyl-sphingoid base + phosphocholine + H(+) [RHEA:45300]
  1-hexadecanoyl-sn-glycero-3-phosphocholine + H2O = 1-hexadecanoyl-sn-glycerol + phosphocholine + H(+) [RHEA:41119]
  1-O-octadecyl-sn-glycero-3-phosphocholine + H2O = 1-O-octadecyl-sn-glycerol + phosphocholine + H(+) [RHEA:39923]
  a sphingosylphosphocholine + H2O = a sphingoid base + phosphocholine + H(+) [RHEA:45296]
  N-(hexadecanoyl)-sphing-4-enine-1-phosphocholine + H2O = N-hexadecanoylsphing-4-enine + phosphocholine + H(+) [RHEA:45644]
  N-(tetracosanoyl)-sphing-4-enine-1-phosphocholine + H2O = N-tetracosanoyl-sphing-4-enine + phosphocholine + H(+) [RHEA:45324]
  N-(15Z-tetracosenoyl)sphing-4-enine-1-phosphocholine + H2O = N-(15Z-tetracosenoyl)-sphing-4-enine + phosphocholine + H(+) [RHEA:45320]
Member: ceramidase (EC 3.5.1.23). Genes: Acer1 (ONYCOR_R00510, A0A7K5ZYN5), Acer3 (ONYCOR_R05207, A0A7K6A1V2), Acer2 (ONYCOR_R02686, A0A7K6AAG4)
  an N-acylsphing-4-enine + H2O = sphing-4-enine + a fatty acid [RHEA:20856]
  N-(9Z-octadecenoyl)-sphing-4-enine + H2O = sphing-4-enine + (9Z)-octadecenoate [RHEA:41299]
  an N-acylsphinganine + H2O = sphinganine + a fatty acid [RHEA:33551]
Member. Genes: Cers6 (ONYCOR_R05012, A0A7K5ZQW0), Cers3 (ONYCOR_R03607, A0A7K5ZT69), Cers4_1 (ONYCOR_R11543, A0A7K6A9M8), Cers4_0 (ONYCOR_R11535, A0A7K6A9V6), Cers5 (ONYCOR_R14834, A0A7K6AB14), Cers2 (ONYCOR_R05545, A0A7K6ACK6)
  sphinganine + octadecanoyl-CoA = N-(octadecanoyl)-sphinganine + CoA + H(+) [RHEA:36547]
Member. Genes: Ugcg (ONYCOR_R05613, A0A7K6A5P6)
  N-(9Z-octadecenoyl)-sphing-4-enine + UDP-alpha-D-xylose = beta-D-xylosyl-(1<->1')-N-(9Z-octadecenoyl)-sphing-4-enine + UDP + H(+) [RHEA:70247]
  UDP-alpha-D-xylose + an N-acylsphing-4-enine = a beta-D-xylosyl-(1<->1')-N-acylsphing-4-enine + UDP + H(+) [RHEA:70243]
Other members. Genes: Sptssa (ONYCOR_R09969, A0A7K5ZMI0), Sptssb_0 (ONYCOR_R05517, A0A7K5ZUM7), Sptssb_1 (ONYCOR_R14497, A0A7K5ZUM9)
